Organism: Digitaria exilis
Source: MapMan bin assignment (PLAZA 5.0)

Subunit 1 (2):
Dexi7A01G0012890, Dexi7B01G0013670

Subunit 2 (1):
Dexi6B01G0005040

MapMan bin: RNA biosynthesis > DNA-dependent RNA polymerase (Pol) complexes > Pol V catalytic components
Identifier: 15.1.5
Parent bin: RNA biosynthesis > DNA-dependent RNA polymerase (Pol) complexes
Child terms with annotated genes: RNA biosynthesis > DNA-dependent RNA polymerase (Pol) complexes > Pol V catalytic components > subunit 1 (2); RNA biosynthesis > DNA-dependent RNA polymerase (Pol) complexes > Pol V catalytic components > subunit 2 (1)
